Pathway: Alanine, aspartate and glutamate metabolism - Paenilisteria newyorkensis
KEGG pathway lnw00250
Organism: Paenilisteria newyorkensis (Prokaryotes > Bacteria > Bacilli > Paenilisteria)
Projected from a reference pathway through KEGG orthologs, so not all of it need apply to this organism.
Class: Metabolism > Amino acid metabolism

[Reactions]
L-Glutamate => 4-Aminobutanoate. L-Glutamate <=> 4-Aminobutanoate + CO2 (R00261, EC 4.1.1.15). Catalysed by glutamate decarboxylase: OTR81_04090, OTR81_09035.
L-Glutamate <=> Ammonia + 2-Oxoglutarate. L-Glutamate + NADP+ + H2O <=> 2-Oxoglutarate + Ammonia + NADPH + H+ (R00248, EC 1.4.1.13, 1.4.1.4). Catalysed by glutamate dehydrogenase (NADP+): gdhA (OTR81_07885); glutamate synthase (NADPH) large chain: gltB (OTR81_10795); glutamate synthase (NADPH) small chain: OTR81_10800.
L-Glutamine + 2-Oxoglutarate => L-Glutamate. 2 L-Glutamate + NADP+ <=> L-Glutamine + 2-Oxoglutarate + NADPH + H+ (R00114, EC 1.4.1.13). Catalysed by glutamate synthase (NADPH) large chain: gltB; glutamate synthase (NADPH) small chain: OTR81_10800.
L-Glutamate => L-Glutamine. ATP + L-Glutamate + Ammonia <=> ADP + Orthophosphate + L-Glutamine (R00253, EC 6.3.1.2). Catalysed by glutamine synthetase: glnA (OTR81_13410).
L-Glutamine => Ammonia + L-Glutamate. L-Glutamine + H2O <=> L-Glutamate + Ammonia (R00256, EC 3.5.1.2, 6.3.5.5). Catalysed by carbamoyl-phosphate synthase large subunit: carB (OTR81_14185); carbamoyl-phosphate synthase small subunit: OTR81_14190; phosphoribosylformylglycinamidine synthase subunit PurQ / glutaminase: purQ (OTR81_10510).
L-Glutamine => Carbamoyl phosphate. 2 ATP + L-Glutamine + HCO3- + H2O <=> 2 ADP + Orthophosphate + L-Glutamate + Carbamoyl phosphate (R00575, EC 6.3.5.5). Catalysed by carbamoyl-phosphate synthase large subunit: carB; carbamoyl-phosphate synthase small subunit: OTR81_14190.
L-Glutamine => D-Glucosamine 6-phosphate. L-Glutamine + D-Fructose 6-phosphate <=> L-Glutamate + D-Glucosamine 6-phosphate (R00768, EC 2.6.1.16). Catalysed by glutamine---fructose-6-phosphate transaminase (isomerizing): glmS (OTR81_09695).
L-Glutamine => 5-Phosphoribosylamine. 5-Phosphoribosylamine + Diphosphate + L-Glutamate <=> L-Glutamine + 5-Phospho-alpha-D-ribose 1-diphosphate + H2O (R01072, EC 2.4.2.14). Catalysed by amidophosphoribosyltransferase: purF (OTR81_10520).
Pyruvate => L-Alanine. L-Alanine + NAD+ + H2O <=> Pyruvate + Ammonia + NADH + H+ (R00396, EC 1.4.1.1). Catalysed by alanine dehydrogenase: ald (OTR81_01475), ald (OTR81_10655), ald (OTR81_11750).
L-Aspartate <=> Oxaloacetate. L-Aspartate + 2-Oxoglutarate <=> Oxaloacetate + L-Glutamate (R00355, EC 2.6.1.1). Catalysed by aspartate aminotransferase: OTR81_14490.
L-Asparagine => L-Aspartate. L-Asparagine + H2O <=> L-Aspartate + Ammonia (R00485, EC 3.5.1.1). Catalysed by L-asparaginase: OTR81_14715.
L-Aspartate <=> L-Asparagine. ATP + L-Aspartate + L-Glutamine + H2O <=> AMP + Diphosphate + L-Asparagine + L-Glutamate (R00578, EC 6.3.5.4). Catalysed by asparagine synthase (glutamine-hydrolysing): asnB (OTR81_11315).
L-Aspartate => N6-(1,2-Dicarboxyethyl)-AMP. GTP + IMP + L-Aspartate <=> GDP + Orthophosphate + N6-(1,2-Dicarboxyethyl)-AMP (R01135, EC 6.3.4.4). Catalysed by adenylosuccinate synthase: OTR81_05980.
N6-(1,2-Dicarboxyethyl)-AMP => Fumarate. N6-(1,2-Dicarboxyethyl)-AMP <=> Fumarate + AMP (R01083, EC 4.3.2.2). Catalysed by adenylosuccinate lyase: purB (OTR81_10495).
L-Aspartate => N-Carbamoyl-L-aspartate. Carbamoyl phosphate + L-Aspartate <=> Orthophosphate + N-Carbamoyl-L-aspartate (R01397, EC 2.1.3.2). Catalysed by aspartate carbamoyltransferase catalytic subunit: OTR81_14200.
L-Aspartate => N-(L-Arginino)succinate. ATP + L-Citrulline + L-Aspartate <=> AMP + Diphosphate + N-(L-Arginino)succinate (R01954, EC 6.3.4.5). Catalysed by argininosuccinate synthase: OTR81_09400.
N-(L-Arginino)succinate => Fumarate. N-(L-Arginino)succinate <=> Fumarate + L-Arginine (R01086, EC 4.3.2.1). Catalysed by argininosuccinate lyase: argH (OTR81_09395).
